Organism: Fragaria x ananassa
Source: PlantRegMap
Method: promoter scan with the factor's binding motif, no further support

Genes with the motif in their promoter (412):
FANhyb_rscf00000950.1.g00002.1, FANhyb_icon20018081_s.1.g00001.1, FANhyb_rscf00003885.1.g00001.1, FANhyb_rscf00003380.1.g00002.1, FANhyb_rscf00000059.1.g00008.1, FANhyb_rscf00000815.1.g00005.1, FANhyb_icon14085199_r.1.g00001.1, FANhyb_icon00000900_a.1.g00001.1, FANhyb_rscf00002846.1.g00002.1, FANhyb_rscf00005944.1.g00001.1, FANhyb_rscf00000026.1.g00002.1, FANhyb_icon00042418_a.1.g00001.1, FANhyb_rscf00003476.1.g00002.1, FANhyb_rscf00000005.1.g00031.1, FANhyb_rscf00000021.1.g00032.1, FANhyb_rscf00000037.1.g00026.1, FANhyb_rscf00000010.1.g00019.1, FANhyb_rscf00000044.1.g00011.1, FANhyb_rscf00000026.1.g00024.1, FANhyb_rscf00000862.1.g00004.1, FANhyb_rscf00000721.1.g00006.1, FANhyb_rscf00000018.1.g00005.1, FANhyb_rscf00000005.1.g00032.1, FANhyb_rscf00002157.1.g00004.1, FANhyb_rscf00000493.1.g00003.1,
FANhyb_rscf00001643.1.g00001.1, FANhyb_iscf00319923_1_s.1.g00001.1, FANhyb_icon20306537_s.1.g00001.1, FANhyb_rscf00000003.1.g00040.1, FANhyb_rscf00000468.1.g00014.1, FANhyb_icon00005101_a.1.g00002.1, FANhyb_rscf00000194.1.g00012.1, FANhyb_icon00009994_a.1.g00001.1, FANhyb_rscf00000042.1.g00014.1, FANhyb_rscf00006811.1.g00002.1, FANhyb_icon17054254_o.1.g00001.1, FANhyb_rscf00000868.1.g00006.1, FANhyb_icon00006860_a.1.g00001.1, FANhyb_icon00017524_a.1.g00001.1, FANhyb_icon19461591_s.1.g00001.1, FANhyb_rscf00000401.1.g00001.1, FANhyb_icon00002636_a.1.g00001.1, FANhyb_icon00032262_a.1.g00001.1, FANhyb_rscf00005588.1.g00001.1, FANhyb_rscf00001615.1.g00002.1, FANhyb_icon00005329_a.1.g00001.1, FANhyb_rscf00000800.1.g00005.1, FANhyb_rscf00000921.1.g00004.1, FANhyb_rscf00007509.1.g00002.1, FANhyb_icon00026931_a.1.g00001.1,
FANhyb_rscf00000321.1.g00006.1, FANhyb_rscf00000274.1.g00010.1, FANhyb_icon00001749_a.1.g00001.1, FANhyb_rscf00001332.1.g00002.1, FANhyb_rscf00004104.1.g00001.1, FANhyb_rscf00004896.1.g00001.1, FANhyb_icon19303839_s.1.g00001.1, FANhyb_icon00013813_a.1.g00001.1, FANhyb_rscf00000663.1.g00006.1, FANhyb_rscf00000050.1.g00001.1, FANhyb_rscf00000108.1.g00004.1, FANhyb_rscf00000322.1.g00007.1, FANhyb_rscf00000680.1.g00002.1, FANhyb_rscf00002719.1.g00001.1, FANhyb_icon00005794_a.1.g00001.1, FANhyb_rscf00000884.1.g00002.1, FANhyb_rscf00000989.1.g00003.1, FANhyb_rscf00001332.1.g00003.1, FANhyb_icon00016486_a.1.g00001.1, FANhyb_icon19649113_s.1.g00001.1, FANhyb_rscf00000079.1.g00014.1, FANhyb_rscf00004776.1.g00001.1, FANhyb_icon00001472_a.1.g00001.1, FANhyb_rscf00000292.1.g00007.1, FANhyb_icon00003285_a.1.g00001.1,
FANhyb_rscf00000089.1.g00013.1, FANhyb_icon19441665_s.1.g00001.1, FANhyb_rscf00001228.1.g00002.1, FANhyb_rscf00003338.1.g00001.1, FANhyb_rscf00000005.1.g00004.1, FANhyb_rscf00000414.1.g00007.1, FANhyb_icon00018803_a.1.g00001.1, FANhyb_icon00021537_a.1.g00001.1, FANhyb_rscf00003977.1.g00001.1, FANhyb_rscf00000729.1.g00009.1, FANhyb_rscf00000027.1.g00024.1, FANhyb_rscf00002846.1.g00001.1, FANhyb_icon16483829_s.1.g00001.1, FANhyb_rscf00001418.1.g00004.1, FANhyb_icon15693016_s.1.g00001.1, FANhyb_icon00000475_a.1.g00001.1, FANhyb_rscf00006459.1.g00002.1, FANhyb_rscf00000291.1.g00001.1, FANhyb_icon00006957_a.1.g00001.1, FANhyb_rscf00002023.1.g00003.1, FANhyb_rscf00005083.1.g00001.1, FANhyb_rscf00001854.1.g00002.1, FANhyb_rscf00001035.1.g00002.1, FANhyb_icon00023390_a.1.g00001.1, FANhyb_rscf00006642.1.g00001.1,
FANhyb_rscf00000995.1.g00002.1, FANhyb_rscf00004195.1.g00001.1, FANhyb_rscf00000786.1.g00005.1, FANhyb_rscf00004175.1.g00001.1, FANhyb_rscf00001156.1.g00001.1, FANhyb_icon00020631_a.1.g00001.1, FANhyb_icon00033333_a.1.g00001.1, FANhyb_rscf00001245.1.g00004.1, FANhyb_rscf00005501.1.g00001.1, FANhyb_rscf00004671.1.g00001.1, FANhyb_rscf00000089.1.g00014.1, FANhyb_rscf00004934.1.g00002.1, FANhyb_rscf00002137.1.g00001.1, FANhyb_rscf00000073.1.g00001.1, FANhyb_rscf00000248.1.g00004.1, FANhyb_icon19133443_o.1.g00001.1, FANhyb_rscf00002146.1.g00001.1, FANhyb_icon19328735_s.1.g00001.1, FANhyb_rscf00001537.1.g00001.1, FANhyb_rscf00000204.1.g00005.1, FANhyb_icon17334856_s.1.g00001.1, FANhyb_rscf00001086.1.g00004.1, FANhyb_rscf00001274.1.g00002.1, FANhyb_rscf00001334.1.g00007.1, FANhyb_rscf00000194.1.g00013.1,
FANhyb_rscf00000320.1.g00003.1, FANhyb_rscf00000067.1.g00003.1, FANhyb_rscf00000077.1.g00016.1, FANhyb_rscf00000576.1.g00004.1, FANhyb_icon14319089_r.1.g00001.1, FANhyb_icon00006021_a.1.g00001.1, FANhyb_icon00002388_a.1.g00001.1, FANhyb_rscf00000631.1.g00002.1, FANhyb_rscf00000073.1.g00009.1, FANhyb_icon18445883_s.1.g00001.1, FANhyb_rscf00007001.1.g00001.1, FANhyb_rscf00000481.1.g00007.1, FANhyb_rscf00000614.1.g00001.1, FANhyb_icon00009606_a.1.g00001.1, FANhyb_rscf00000344.1.g00010.1, FANhyb_rscf00000109.1.g00002.1, FANhyb_rscf00000003.1.g00045.1, FANhyb_rscf00000191.1.g00005.1, FANhyb_icon00000747_a.1.g00001.1, FANhyb_rscf00005914.1.g00001.1, FANhyb_rscf00000838.1.g00006.1, FANhyb_rscf00001906.1.g00001.1, FANhyb_icon00018666_a.1.g00001.1, FANhyb_rscf00000451.1.g00002.1, FANhyb_rscf00000095.1.g00017.1,
FANhyb_icon00000188_a.1.g00001.1, FANhyb_icon16718457_s.1.g00001.1, FANhyb_rscf00002145.1.g00003.1, FANhyb_rscf00000834.1.g00001.1, FANhyb_icon00016536_a.1.g00001.1, FANhyb_rscf00004137.1.g00001.1, FANhyb_icon00008422_a.1.g00001.1, FANhyb_rscf00000005.1.g00013.1, FANhyb_rscf00002657.1.g00001.1, FANhyb_rscf00000073.1.g00019.1, FANhyb_rscf00000111.1.g00008.1, FANhyb_icon00006519_a.1.g00001.1, FANhyb_icon00016808_a.1.g00001.1, FANhyb_rscf00000279.1.g00008.1, FANhyb_rscf00000102.1.g00001.1, FANhyb_rscf00000706.1.g00006.1, FANhyb_icon00012826_a.1.g00001.1, FANhyb_rscf00004782.1.g00001.1, FANhyb_rscf00001444.1.g00003.1, FANhyb_rscf00000738.1.g00004.1, FANhyb_rscf00000018.1.g00004.1, FANhyb_rscf00007131.1.g00001.1, FANhyb_rscf00001187.1.g00005.1, FANhyb_icon00002352_a.1.g00001.1, FANhyb_rscf00000498.1.g00003.1,
FANhyb_icon17537351_o.1.g00001.1, FANhyb_rscf00000723.1.g00009.1, FANhyb_rscf00004651.1.g00001.1, FANhyb_rscf00000630.1.g00003.1, FANhyb_rscf00000234.1.g00009.1, FANhyb_rscf00000529.1.g00005.1, FANhyb_rscf00000555.1.g00005.1, FANhyb_rscf00005790.1.g00001.1, FANhyb_icon00005707_a.1.g00001.1, FANhyb_rscf00001219.1.g00011.1, FANhyb_rscf00007322.1.g00001.1, FANhyb_rscf00002544.1.g00002.1, FANhyb_rscf00000496.1.g00002.1, FANhyb_rscf00004479.1.g00001.1, FANhyb_rscf00001187.1.g00004.1, FANhyb_rscf00001776.1.g00002.1, FANhyb_rscf00005631.1.g00001.1, FANhyb_rscf00000412.1.g00005.1, FANhyb_icon19118961_r.1.g00001.1, FANhyb_rscf00000324.1.g00002.1, FANhyb_rscf00006308.1.g00001.1, FANhyb_icon00000571_a.1.g00001.1, FANhyb_rscf00000340.1.g00001.1, FANhyb_rscf00000239.1.g00014.1, FANhyb_rscf00000069.1.g00020.1,
FANhyb_icon00010646_a.1.g00001.1, FANhyb_rscf00000058.1.g00025.1, FANhyb_rscf00003349.1.g00002.1, FANhyb_rscf00000349.1.g00004.1, FANhyb_rscf00000219.1.g00009.1, FANhyb_icon00040059_a.1.g00001.1, FANhyb_icon00022627_a.1.g00001.1, FANhyb_rscf00000351.1.g00004.1, FANhyb_rscf00000186.1.g00005.1, FANhyb_icon00009339_a.1.g00001.1, FANhyb_rscf00003082.1.g00001.1, FANhyb_icon00013154_a.1.g00001.1, FANhyb_rscf00000439.1.g00006.1, FANhyb_rscf00000023.1.g00032.1, FANhyb_rscf00000016.1.g00016.1, FANhyb_icon00009670_a.1.g00001.1, FANhyb_rscf00000133.1.g00007.1, FANhyb_icon16785547_o.1.g00001.1, FANhyb_rscf00000596.1.g00005.1, FANhyb_rscf00000182.1.g00007.1, FANhyb_rscf00000112.1.g00017.1, FANhyb_rscf00000691.1.g00004.1, FANhyb_rscf00002574.1.g00001.1, FANhyb_rscf00000380.1.g00005.1, FANhyb_rscf00000578.1.g00010.1,
FANhyb_rscf00007593.1.g00001.1, FANhyb_icon00004995_a.1.g00001.1, FANhyb_icon16072391_o.1.g00001.1, FANhyb_rscf00001841.1.g00002.1, FANhyb_icon19326753_o.1.g00001.1, FANhyb_rscf00000417.1.g00001.1, FANhyb_rscf00001215.1.g00001.1, FANhyb_rscf00006646.1.g00001.1, FANhyb_rscf00000121.1.g00009.1, FANhyb_icon20552478_s.1.g00001.1, FANhyb_rscf00000451.1.g00007.1, FANhyb_rscf00002477.1.g00002.1, FANhyb_rscf00000758.1.g00007.1, FANhyb_rscf00000034.1.g00023.1, FANhyb_rscf00005763.1.g00001.1, FANhyb_icon00006064_a.1.g00001.1, FANhyb_icon00021702_a.1.g00001.1, FANhyb_icon00005831_a.1.g00001.1, FANhyb_rscf00000691.1.g00005.1, FANhyb_rscf00000849.1.g00005.1, FANhyb_rscf00000010.1.g00001.1, FANhyb_rscf00000931.1.g00006.1, FANhyb_icon00004495_a.1.g00002.1, FANhyb_rscf00004580.1.g00001.1, FANhyb_rscf00002707.1.g00001.1,
FANhyb_rscf00000382.1.g00010.1, FANhyb_icon17172403_s.1.g00001.1, FANhyb_rscf00001080.1.g00006.1, FANhyb_rscf00005860.1.g00001.1, FANhyb_icon00005239_a.1.g00001.1, FANhyb_rscf00001444.1.g00002.1, FANhyb_rscf00000810.1.g00007.1, FANhyb_icon16483827_s.1.g00001.1, FANhyb_rscf00001832.1.g00002.1, FANhyb_icon00057890_a.1.g00001.1, FANhyb_icon00013588_a.1.g00001.1, FANhyb_rscf00001061.1.g00001.1, FANhyb_icon00005500_a.1.g00001.1, FANhyb_rscf00000008.1.g00009.1, FANhyb_icon00004851_a.1.g00001.1, FANhyb_icon00005781_a.1.g00001.1, FANhyb_icon00014002_a.1.g00001.1, FANhyb_rscf00001813.1.g00002.1, FANhyb_rscf00002588.1.g00002.1, FANhyb_icon19600037_s.1.g00001.1, FANhyb_rscf00003153.1.g00002.1, FANhyb_rscf00000629.1.g00004.1, FANhyb_rscf00004819.1.g00001.1, FANhyb_icon19728259_s.1.g00001.1, FANhyb_rscf00004674.1.g00001.1,
FANhyb_icon00003640_a.1.g00001.1, FANhyb_icon00000784_a.1.g00001.1, FANhyb_icon00040618_a.1.g00001.1, FANhyb_rscf00004438.1.g00001.1, FANhyb_icon00001351_a.1.g00001.1, FANhyb_rscf00000666.1.g00002.1, FANhyb_icon18734897_o.1.g00001.1, FANhyb_rscf00000819.1.g00003.1, FANhyb_rscf00001258.1.g00001.1, FANhyb_rscf00001726.1.g00002.1, FANhyb_rscf00000267.1.g00015.1, FANhyb_icon00015118_a.1.g00001.1, FANhyb_rscf00000154.1.g00016.1, FANhyb_rscf00000020.1.g00016.1, FANhyb_rscf00003623.1.g00001.1, FANhyb_icon14569533_s.1.g00001.1, FANhyb_icon00016304_a.1.g00001.1, FANhyb_icon00021606_a.1.g00001.1, FANhyb_rscf00000395.1.g00001.1, FANhyb_rscf00004013.1.g00001.1, FANhyb_rscf00000483.1.g00007.1, FANhyb_rscf00000960.1.g00002.1, FANhyb_rscf00002764.1.g00003.1, FANhyb_icon00037839_a.1.g00001.1, FANhyb_rscf00000102.1.g00015.1,
FANhyb_rscf00001829.1.g00001.1, FANhyb_rscf00007039.1.g00001.1, FANhyb_icon00004049_a.1.g00001.1, FANhyb_icon00002447_a.1.g00001.1, FANhyb_rscf00000020.1.g00017.1, FANhyb_rscf00000932.1.g00003.1, FANhyb_icon00003328_a.1.g00001.1, FANhyb_icon00014554_a.1.g00001.1, FANhyb_icon00002594_a.1.g00001.1, FANhyb_rscf00003324.1.g00001.1, FANhyb_rscf00002764.1.g00001.1, FANhyb_rscf00000027.1.g00023.1, FANhyb_rscf00000034.1.g00014.1, FANhyb_icon18764865_s.1.g00001.1, FANhyb_rscf00000932.1.g00004.1, FANhyb_rscf00000059.1.g00009.1, FANhyb_icon13960265_s.1.g00001.1, FANhyb_rscf00000046.1.g00010.1, FANhyb_icon18127821_o.1.g00001.1, FANhyb_rscf00000178.1.g00006.1, FANhyb_icon00017051_a.1.g00001.1, FANhyb_rscf00003818.1.g00001.1, FANhyb_icon00029262_a.1.g00001.1, FANhyb_rscf00001878.1.g00001.1, FANhyb_rscf00006194.1.g00001.1,
FANhyb_rscf00000403.1.g00004.1, FANhyb_rscf00001211.1.g00003.1, FANhyb_rscf00002331.1.g00002.1, FANhyb_rscf00002886.1.g00001.1, FANhyb_icon17442152_o.1.g00001.1, FANhyb_rscf00001731.1.g00001.1, FANhyb_rscf00002544.1.g00001.1, FANhyb_icon00016247_a.1.g00001.1, FANhyb_rscf00005484.1.g00001.1, FANhyb_icon00014362_a.1.g00001.1, FANhyb_rscf00001187.1.g00003.1, FANhyb_rscf00005100.1.g00001.1, FANhyb_rscf00000204.1.g00006.1, FANhyb_icon00004470_a.1.g00001.1, FANhyb_rscf00000165.1.g00004.1, FANhyb_rscf00000596.1.g00006.1, FANhyb_rscf00001293.1.g00001.1, FANhyb_icon00022873_a.1.g00001.1, FANhyb_icon20674316_s.1.g00001.1, FANhyb_rscf00002919.1.g00001.1, FANhyb_icon00002232_a.1.g00001.1, FANhyb_rscf00003596.1.g00001.1, FANhyb_icon16110827_s.1.g00001.1, FANhyb_rscf00000020.1.g00007.1, FANhyb_icon00008897_a.1.g00001.1,
FANhyb_rscf00002262.1.g00001.1, FANhyb_rscf00000653.1.g00001.1, FANhyb_rscf00001206.1.g00001.1, FANhyb_icon00006396_a.1.g00001.1, FANhyb_icon00001360_a.1.g00001.1, FANhyb_rscf00000025.1.g00006.1, FANhyb_icon20663488_s.1.g00001.1, FANhyb_icon00007587_a.1.g00001.1, FANhyb_rscf00000318.1.g00002.1, FANhyb_rscf00003654.1.g00001.1, FANhyb_rscf00006712.1.g00001.1, FANhyb_rscf00004081.1.g00001.1, FANhyb_icon00052043_a.1.g00001.1, FANhyb_rscf00000200.1.g00001.1, FANhyb_rscf00007119.1.g00001.1, FANhyb_rscf00002947.1.g00002.1, FANhyb_rscf00001259.1.g00003.1, FANhyb_icon19756615_s.1.g00001.1, FANhyb_rscf00000293.1.g00006.1, FANhyb_rscf00000296.1.g00004.1, FANhyb_rscf00000278.1.g00007.1, FANhyb_rscf00000033.1.g00022.1, FANhyb_rscf00003179.1.g00001.1, FANhyb_rscf00000554.1.g00001.1, FANhyb_rscf00001031.1.g00003.1,
FANhyb_rscf00000386.1.g00003.1, FANhyb_rscf00000870.1.g00001.1, FANhyb_rscf00000075.1.g00008.1, FANhyb_rscf00000161.1.g00011.1, FANhyb_rscf00002168.1.g00001.1, FANhyb_rscf00000960.1.g00004.1, FANhyb_rscf00000991.1.g00008.1, FANhyb_rscf00000065.1.g00024.1, FANhyb_rscf00000571.1.g00008.1, FANhyb_rscf00000402.1.g00004.1, FANhyb_rscf00001250.1.g00003.1, FANhyb_icon00026010_a.1.g00001.1, FANhyb_rscf00001022.1.g00003.1, FANhyb_rscf00000237.1.g00017.1, FANhyb_icon00035401_a.1.g00001.1, FANhyb_icon00053390_a.1.g00001.1, FANhyb_rscf00001116.1.g00001.1, FANhyb_rscf00000153.1.g00006.1, FANhyb_rscf00000627.1.g00003.1, FANhyb_icon00006234_a.1.g00001.1, FANhyb_rscf00003344.1.g00001.1, FANhyb_rscf00000073.1.g00011.1, FANhyb_icon00003485_a.1.g00001.1, FANhyb_rscf00000003.1.g00007.1, FANhyb_rscf00000073.1.g00010.1,
FANhyb_icon00038810_a.1.g00001.1, FANhyb_icon00010098_a.1.g00001.1, FANhyb_rscf00000330.1.g00005.1, FANhyb_rscf00001407.1.g00003.1, FANhyb_rscf00000300.1.g00012.1, FANhyb_rscf00000302.1.g00007.1, FANhyb_rscf00002157.1.g00003.1, FANhyb_rscf00001178.1.g00001.1, FANhyb_rscf00000796.1.g00003.1, FANhyb_rscf00001886.1.g00002.1, FANhyb_icon00006745_a.1.g00001.1, FANhyb_icon00016633_a.1.g00001.1

Regulon: FANhyb_rscf00000078.1.g00011.1 targets
